DTDP-L-rhamnose biosynthesis in Roseovarius halotolerans

Class: Carbohydrate biosynthesis. Proteins placed by automatic annotation (unreviewed entries).

Member: dTDP-4-dehydrorhamnose 3,5-epimerase (EC 5.1.3.13). Genes: rfbC (ROH8110_02184, A0A1X6Z5G2)
  dTDP-4-dehydro-6-deoxy-alpha-D-glucose = dTDP-4-dehydro-beta-L-rhamnose [RHEA:16969]
Member: dTDP-4-dehydrorhamnose reductase (EC 1.1.1.133). Genes: rfbD (ROH8110_02182, A0A1X6Z768)
  dTDP-beta-L-rhamnose + NADP(+) = dTDP-4-dehydro-beta-L-rhamnose + NADPH + H(+) [RHEA:21796]
